# Cytoskeleton organisation > microfilament network > actin polymerisation > Arp2/3 actin polymerization initiation complex > component ArpC3

Organism: Brachypodium distachyon
Source: MapMan bin assignment (PLAZA 5.0)

Genes assigned to this bin (1):
- LOC100831443 (actin-related protein 2/3 complex subunit 3)

Identifier: 20.2.2.1.5
Parent bin: Cytoskeleton organisation > microfilament network > actin polymerisation > Arp2/3 actin polymerization initiation complex
